Glutathione metabolism in Puccinia graminis f. sp. tritici CRL 75-36-700-3

Class: Sulfur metabolism. Proteins placed by automatic annotation (unreviewed entries).

Member: glutathione gamma-glutamate hydrolase (EC 3.4.19.13); gamma-glutamyltransferase (EC 2.3.2.2). Genes: PGTG_22371 (H6QUB9)
  glutathione + H2O = L-cysteinylglycine + L-glutamate [RHEA:28807]
  an N-terminal (5-L-glutamyl)-[peptide] + an alpha-amino acid = 5-L-glutamyl amino acid + an N-terminal L-alpha-aminoacyl-[peptide] [RHEA:23904]
  an S-substituted glutathione + H2O = an S-substituted L-cysteinylglycine + L-glutamate [RHEA:59468]
Member: glutathione gamma-glutamate hydrolase (EC 3.4.19.13); gamma-glutamyltransferase (EC 2.3.2.2). Genes: PGTG_16654 (E3L253)
  an S-substituted glutathione + H2O = an S-substituted L-cysteinylglycine + L-glutamate [RHEA:59468]
  an N-terminal (5-L-glutamyl)-[peptide] + an alpha-amino acid = 5-L-glutamyl amino acid + an N-terminal L-alpha-aminoacyl-[peptide] [RHEA:23904]
  glutathione + H2O = L-cysteinylglycine + L-glutamate [RHEA:28807]
